Pathway: Phosphotransferase system (PTS) - Providencia sp. TYF-12
KEGG pathway prov02060
Organism: Providencia sp. TYF-12 (Prokaryotes > Bacteria > Enterobacteria > Providencia)
The steps and any description are KEGG's general ones. This genome's genes are matched to them by orthology.
Only part of this genome's gene assignments is listed here.
Class: Environmental Information Processing > Membrane transport

Interactions and regulation (reference wiring, genes placed by orthology):
ptsI activates ptsH by phosphorylation.
ptsH activates crr, nagE, the complex of murP + crr, manX, the complex of agaV + agaW + agaF and agaF by phosphorylation.
crr is linked to D-Glucose 6-phosphate (relation type not given).
manX is linked to D-Mannose 6-phosphate (relation type not given).
nagE is linked to N-Acetyl-D-glucosamine 6-phosphate (relation type not given).
crr is linked to Maltose 6'-phosphate/D-Glucose 6-phosphate (relation type not given).
crr is linked to Arbutin 6-phosphate/Salicin 6-phosphate/6-Phospho-beta-D-glucosyl-(1,4)-D-glucose (relation type not given).
agaF is linked to D-Galactosamine 6-phosphate (relation type not given).
The complex of agaV + agaW + agaF is linked to N-Acetyl-D-galactosamine 6-phosphate (relation type not given).
The complex of murP + crr is linked to N-Acetylmuramic acid 6-phosphate (relation type not given).
crr is linked to alpha,alpha'-Trehalose 6-phosphate (relation type not given).
D-Glucose is linked to crr (relation type not given).
D-Mannose is linked to manX (relation type not given).
fruK is linked to beta-D-Fructose 1,6-bisphosphate (relation type not given).
N-Acetyl-D-glucosamine is linked to nagE (relation type not given).
Maltose/D-Glucose is linked to crr (relation type not given).
Arbutin/Salicin/Cellobiose is linked to crr (relation type not given).
N-Acetyl-D-galactosamine is linked to the complex of agaV + agaW + agaF (relation type not given).
D-Galactosamine is linked to agaF (relation type not given).
Nitrogen is linked to ptsN (relation type not given).
npr activates ptsN by phosphorylation.
alpha,alpha-Trehalose is linked to crr (relation type not given).
N-Acetylmuramate is linked to the complex of murP + crr (relation type not given).

Genes:
fruK (ABE954_06005): 1-phosphofructokinase [K00882; EC 2.7.1.56]
fruK (ABE954_09200): 1-phosphofructokinase [K00882; EC 2.7.1.56]
agaF (ABE954_06390): N-acetylgalactosamine PTS system EIIA component [K02744; EC 2.7.1.-]
agaV (ABE954_06375): N-acetylgalactosamine PTS system EIIB component [K02745; EC 2.7.1.-]
agaW (ABE954_06380): N-acetylgalactosamine PTS system EIIC component [K02746]
crr (ABE954_08305): sugar PTS system EIIA component [K02777; EC 2.7.1.-]
ptsH (ABE954_08315): phosphocarrier protein HPr [K02784]
manX (ABE954_10410): mannose PTS system EIIAB component [K02794; EC 2.7.1.191]
nagE (ABE954_16315): N-acetylglucosamine PTS system EIICBA or EIICB component [K02804; EC 2.7.1.193]
ptsN (ABE954_18430): nitrogen PTS system EIIA component [K02806; EC 2.7.1.-]
ptsI (ABE954_08310): phosphoenolpyruvate-protein phosphotransferase (PTS system enzyme I) [K08483; EC 2.7.3.9]
npr (ABE954_18440): phosphocarrier protein NPr [K08485]
murP (ABE954_01890): N-acetylmuramic acid PTS system EIICB component [K11192; EC 2.7.1.192]
